AGORA2 Acinetobacter sp WC 141: Naphthalene degradation
Organism: Acinetobacter sp WC 141
4 reactions and 3 genes.

1. salicylate,NADH:oxygen oxidoreductase, EC 1.14.13.1
   4-Hydroxymethylsalicylate + 2 H+ + NADH + O2 → 4-Hydroxymethylcatechol + CO2 + H2O + NAD+  (cytosol)
   Genes: ACINWC141_RS11615 or ACINWC141_RS12355

2. salicylate,NADH:oxygen oxidoreductase, EC 1.14.13.1
   2 H+ + m-Cresotic acid + NADH + O2 → 4-Methylcatechol + CO2 + H2O + NAD+  (cytosol)
   Genes: ACINWC141_RS11615 or ACINWC141_RS12355

3. Acetyl-CoA:acetoacetyl-CoA transferase, alpha subunit (EC 2.8.3.8), EC 2.8.3.-
   Naphthyl-2-methyl-succinic acid + Succinyl-CoA ⇌ Naphthyl-2-methyl-succinyl-CoA + Succinate  (cytosol)
   Genes: ACINWC141_RS01665 and unknown gene

4. salicylate,NADH:oxygen oxidoreductase, EC 1.14.13.1
   3-Methylsalicylate + 2 H+ + NADH + O2 → 3-Methylcatechol + CO2 + H2O + NAD+  (cytosol)
   Genes: ACINWC141_RS12355 or ACINWC141_RS11615

Genes: ACINWC141_RS11615, ACINWC141_RS12355, ACINWC141_RS01665